One subsystem of Path2Models BMID000000141663, a genome-scale metabolic model of Cronobacter turicensis (strain DSM 18703 / LMG 23827 / z3032): 25 reactions and 48 genes.
The model assigns no subsystems; reactions are grouped by the KEGG pathway of their KEGG reaction, so a group may be only a fragment of its pathway. Arrows are two-way because the pipeline did not curate directions.

1. oxalosuccinate carboxy-lyase (2-oxoglutarate-forming), EC 1.1.1.41, 1.1.1.42, 4.1.1.-
   H(+) + oxalatosuccinate(3-) ⇌ CO(2) + 2-oxoglutarate  (intracellular)
   Genes: CTU_17140 or MetaCyc_GI0P_59_MONOMER or MetaCyc_GI0P_1770_MONOMER

2. R00621, EC 1.2.4.2
   2 H(+) + 2-oxoglutarate + Thiamine diphosphate ⇌ CO(2) + 3-Carboxy-1-hydroxypropyl-ThPP  (intracellular)
   Genes: CTU_13320 or CTU_07510 or CTU_13330

3. R03316, EC 1.2.4.2
   [Dihydrolipoyllysine-residue succinyltransferase] S-succinyldihydrolipoyllysine + Thiamine diphosphate ⇌ 3-Carboxy-1-hydroxypropyl-ThPP + Enzyme N6-(lipoyl)lysine  (intracellular)
   Genes: CTU_13320 or CTU_07510 or CTU_13330

4. R03270, EC 1.2.4.1
   H(+) + [Dihydrolipoyllysine-residue acetyltransferase] S-acetyldihydrolipoyllysine + Thiamine diphosphate ⇌ 2-Hydroxyethyl-ThPP + Enzyme N6-(lipoyl)lysine  (intracellular)
   Genes: CTU_07490 or CTU_07500 or CTU_07510

5. pyruvate:thiamin diphosphate acetaldehydetransferase (decarboxylating), EC 1.2.4.1, 2.2.1.6, 4.1.1.1
   H(+) + H(+) + pyruvate + Thiamine diphosphate ⇌ CO(2) + 2-Hydroxyethyl-ThPP  (intracellular)
   Genes: CTU_07490 or CTU_02070 or CTU_02080 or CTU_07110 or CTU_07120 or CTU_29870 or CTU_07500 or CTU_07510 or MetaCyc_GI0P_1535_MONOMER or MetaCyc_GI0P_783_MONOMER

6. ATP:oxaloacetate carboxy-lyase (transphosphorylating;phosphoenolpyruvate-forming), EC 4.1.1.49
   CO(2) + ADP + phosphoenolpyruvate ⇌ ATP + oxaloacetate  (intracellular)
   Genes: CTU_39120 or CTU_01900 or MetaCyc_GI0P_4011_MONOMER

7. acetyl-CoA:oxaloacetate C-acetyltransferase (thioester-hydrolysing), EC 2.3.3.1, 2.3.3.3, 4.1.3.7
   H2O + acetyl-CoA(4-) + oxaloacetate ⇌ H(+) + CoA + citrate  (intracellular)
   Genes: CTU_13270 or CTU_35630 or CTU_35640 or CTU_35650 or MetaCyc_GI0P_1375_MONOMER

8. citrate hydro-lyase (cis-aconitate-forming), EC 4.2.1.3, 4.2.1.4
   H2O + cis-aconitate(3-) ⇌ citrate  (intracellular)
   Genes: CTU_07550 or CTU_23450 or MetaCyc_GI0P_2403_MONOMER

9. acetyl-CoA:oxaloacetate C-acetyltransferase [(pro-S)-carboxymethyl-forming, ADP-phosphorylating], EC 2.3.3.8, 4.1.3.6
   CoA + citrate + ATP ⇌ acetyl-CoA(4-) + oxaloacetate + ADP + phosphate  (intracellular)
   Genes: CTU_13270 or CTU_35630 or CTU_35640 or CTU_35650

10. acetyl-CoA:enzyme N6-(dihydrolipoyl)lysine S-acetyltransferase, EC 2.3.1.12
   dihydrolipoylprotein + acetyl-CoA(4-) ⇌ CoA + [Dihydrolipoyllysine-residue acetyltransferase] S-acetyldihydrolipoyllysine  (intracellular)
   Genes: CTU_07500 or CTU_07490 or CTU_07510

11. pyruvate:ferredoxin 2-oxidoreductase (CoA-acetylating), EC 1.2.7.-, 1.2.7.1
   H(+) + CO(2) + reduced ferredoxin + acetyl-CoA(4-) ⇌ CoA + oxidized ferredoxin + pyruvate  (intracellular)
   Genes: CTU_07490 or CTU_07500 or CTU_07510 or CTU_15080 or CTU_23350 or CTU_22730 or MetaCyc_GI0P_2331_MONOMER

12. 2-oxoglutarate:ferredoxin oxidoreductase (decarboxylating), EC 1.2.7.3
   2 H(+) + CO(2) + 2 reduced ferredoxin + succinyl-CoA(5-) ⇌ CoA + 2 oxidized ferredoxin + 2-oxoglutarate  (intracellular)
   Genes: CTU_07510 or CTU_13320 or CTU_13330

13. Isocitrate:NAD+ oxidoreductase (decarboxylating), EC 1.1.1.286, 1.1.1.41
   NAD(+) + isocitrate(3-) ⇌ NADH(2-) + CO(2) + 2-oxoglutarate  (intracellular)
   Genes: CTU_17140

14. GTP:oxaloacetate carboxy-lyase (adding GTP;phosphoenolpyruvate-forming), EC 4.1.1.32
   H(+) + oxaloacetate + GTP ⇌ CO(2) + GDP(2-) + phosphoenolpyruvate  (intracellular)
   Genes: CTU_01900 or CTU_39120

15. ITP:oxaloacetate carboxy-lyase (adding ITP; phosphoenolpyruvate-forming), EC 4.1.1.32, 4.1.1.49
   H(+) + CO(2) + phosphoenolpyruvate + IDP ⇌ ITP(3-) + oxaloacetate  (intracellular)
   Genes: CTU_01900 or CTU_39120

16. Succinate:CoA ligase (IDP-forming), EC 6.2.1.4
   H(+) + phosphate + IDP + succinyl-CoA(5-) ⇌ CoA + succinate(2-) + ITP(3-)  (intracellular)
   Genes: CTU_13340 or CTU_13350

17. Succinate:CoA ligase (ADP-forming), EC 6.2.1.4, 6.2.1.5
   ADP + phosphate + succinyl-CoA(5-) ⇌ CoA + succinate(2-) + ATP  (intracellular)
   Genes: CTU_13340 or CTU_13350

18. Succinate:CoA ligase (GDP-forming), EC 6.2.1.4
   H(+) + CoA + succinate(2-) + GTP ⇌ GDP(2-) + phosphate + succinyl-CoA(5-)  (intracellular)
   Genes: CTU_13340 or CTU_13350

19. succinyl-CoA:enzyme N6-(dihydrolipoyl)lysine S-succinyltransferase, EC 2.3.1.61
   dihydrolipoylprotein + succinyl-CoA(5-) ⇌ CoA + [Dihydrolipoyllysine-residue succinyltransferase] S-succinyldihydrolipoyllysine  (intracellular)
   Genes: CTU_13330 or CTU_07510 or CTU_13320

20. Succinate:ubiquinone oxidoreductase, EC 1.3.5.1
   succinate(2-) + Ubiquinone ⇌ Ubiquinol + fumarate(2-)  (intracellular)
   Genes: CTU_13280 or CTU_13290 or CTU_13300 or CTU_13310 or CTU_37010 or CTU_37020 or CTU_37030 or CTU_37040

21. (S)-malate hydro-lyase (fumarate-forming), EC 4.2.1.2
   H2O + fumarate(2-) ⇌ (S)-malate  (intracellular)
   Genes: CTU_20200 or CTU_20210 or MetaCyc_GI0P_2078_MONOMER or MetaCyc_GI0P_2079_MONOMER or MetaCyc_GI0P_3948_MONOMER

22. (S)-malate:NAD+ oxidoreductase, EC 1.1.1.299, 1.1.1.37, 1.1.1.38
   H(+) + NADH(2-) + oxaloacetate ⇌ NAD(+) + (S)-malate  (intracellular)
   Genes: CTU_03560 or MetaCyc_GI0P_383_MONOMER or MetaCyc_GI0P_2227_MONOMER

23. enzyme N6-(dihydrolipoyl)lysine:NAD+ oxidoreductase, EC 1.8.1.4
   H(+) + NADH(2-) + Enzyme N6-(lipoyl)lysine ⇌ dihydrolipoylprotein + NAD(+)  (intracellular)
   Genes: CTU_07510 or CTU_13320 or CTU_13330 or CTU_07490 or CTU_07500

24. Isocitrate:NADP+ oxidoreductase, EC 1.1.1.42
   H(+) + oxalatosuccinate(3-) + NADPH ⇌ NADP(+) + isocitrate(3-)  (intracellular)
   Genes: CTU_17140

25. isocitrate hydro-lyase (cis-aconitate-forming), EC 4.2.1.3
   H2O + cis-aconitate(3-) ⇌ isocitrate(3-)  (intracellular)
   Genes: CTU_07550 or CTU_23450

Subsystem: Citrate cycle (TCA cycle)